Organism: Oropetium thomaeum
Source: MapMan bin assignment (PLAZA 5.0)

Genes assigned to this bin (2):
- Ot_Chr2_g17304
- Ot_Chr1_g04494

MapMan bin: Protein homeostasis > ubiquitin-proteasome system > ubiquitin-fold protein deconjugation > ubiquitin deconjugation > UBP deubiquitinase activities > deubiquitinase (UBP23)
Identifier: 19.2.3.1.1.8
Parent bin: Protein homeostasis > ubiquitin-proteasome system > ubiquitin-fold protein deconjugation > ubiquitin deconjugation > UBP deubiquitinase activities
